Ether lipid metabolism - Pseudomonas tritici
KEGG pathway ptrt00565
Organism: Pseudomonas tritici (Prokaryotes > Bacteria > other Gammaproteobacteria > Pseudomonas)
Derived from the reference map by orthology, which does not show that the pathway is active here.
Class: Metabolism > Lipid metabolism

Reactions
  1-(1-Alkenyl)-sn-glycero-3-phosphocholine => sn-Glycero-3-phosphocholine. 1-(1-Alkenyl)-sn-glycero-3-phosphocholine + H2O <=> Aldehyde + sn-Glycero-3-phosphocholine (R02745, EC 3.3.2.2). Catalysed by alkenylglycerophosphocholine hydrolase: HU722_0006555.
  sn-Glycero-3-phosphoethanolamine => 1-(1-Alkenyl)-sn-glycero-3-phosphoethanolamine. 1-(1-Alkenyl)-sn-glycero-3-phosphoethanolamine + H2O <=> Aldehyde + sn-Glycero-3-phosphoethanolamine (R03415, EC 3.3.2.2). Catalysed by alkenylglycerophosphocholine hydrolase: HU722_0006555.
